Organism: Quercus lobata
Source: MapMan bin assignment (PLAZA 5.0)

Component SMU1 (1):
SMU1

Component SMU2 (1):
- SMU2 (RED family protein)

MapMan bin: RNA processing > pre-mRNA splicing > spliceosome-associated non-snRNP factor activities > SMU splicing factor complex
Identifier: 16.2.6.10
Parent bin: RNA processing > pre-mRNA splicing > spliceosome-associated non-snRNP factor activities
Child terms with annotated genes: RNA processing > pre-mRNA splicing > spliceosome-associated non-snRNP factor activities > SMU splicing factor complex > component SMU1 (1); RNA processing > pre-mRNA splicing > spliceosome-associated non-snRNP factor activities > SMU splicing factor complex > component SMU2 (1)
